EMBL GEMs Nitrincola nitratireducens AK23: Reactions with no subsystem
Organism: Nitrincola nitratireducens AK23
13 reactions and 12 genes.

1. Alcohol dehydrogenase (propanol) (ALCD3), EC 1.1.1.202
   Nicotinamide adenine dinucleotide + 1-Propanol <-> H+ + Nicotinamide adenine dinucleotide - reduced + Propanal  (cytosol)
   Genes: WP_036513423.1

2. 4 carboxymuconolactone decarboxylase (CMLDC), EC 4.1.1.44
   4-Carboxymuconolactone -> CO2 + H+ + 5-Oxo-4,5-dihydrofuran-2-acetate  (cytosol)

3. CYSS2, EC 2.5.1.47
   O-Acetyl-L-serine + Thiosulfate -> Acetate + S-Sulfo-L-cysteine  (cytosol)
   Genes: WP_036509284.1

4. 3 hydroxyacyl CoA dehydratase  3 hydroxydodecanoyl CoA (ECOAH5_2)
   (S)-3-Hydroxydodecanoyl-CoA <-> H2O + Trans Dodec 2 enoyl CoA  (cytosol)
   Genes: WP_036513691.1

5. Flavodoxin reductase (NADPH) (FLDR), EC 1.19.1.1, 1.19.1.
   H+ + Nicotinamide adenine dinucleotide phosphate - reduced + Flavodoxin (oxidized) - obsolete -> Nicotinamide adenine dinucleotide phosphate + Flavodoxin (reduced) - obsolete  (cytosol)
   Genes: WP_036508686.1 and WP_036512227.1

6. Glutaredoxin reductase (GRXR), EC 1.8.4.2
   Glutaredoxin (oxidized) + 2 Reduced glutathione -> Glutaredoxin (reduced) + Oxidized glutathione  (cytosol)
   Genes: WP_036511360.1 or WP_036511758.1

7. 3-ketoacyl-CoA thiolase (KAT2), EC 2.3.1.9
   3-Oxohexanoyl-CoA + Coenzyme A -> Acetyl-CoA + Butanoyl-CoA  (cytosol)
   Genes: WP_036513680.1

8. Hydroxymethylglutaryl CoA synthase (ir) (HMGCOASi), EC 2.3.3.10
   Acetoacetyl-CoA + Acetyl-CoA + H2O -> Coenzyme A + H+ + Hydroxymethylglutaryl CoA  (cytosol)
   Genes: WP_036511368.1

9. KDOCT, EC 2.7.7.38
   CTP + 3-Deoxy-D-manno-2-octulosonate -> CMP-3-deoxy-D-manno-octulosonate + Diphosphate  (cytosol)

10. OP4ENH3, EC 4.2.1.80
   H2O + 2-Oxopent-4-enoate -> 4-Hydroxy-2-oxopentanoate  (cytosol)
   Genes: WP_036508227.1

11. HOPNTAL3, EC 4.1.3.39
   4-Hydroxy-2-oxopentanoate -> Acetaldehyde + Pyruvate  (cytosol)
   Genes: WP_036508865.1

12. Alcohol dehydrogenase (ethanol, NADP) (ALCD2yi), EC 1.1.1.71
   Acetaldehyde + H+ + Nicotinamide adenine dinucleotide phosphate - reduced -> Ethanol + Nicotinamide adenine dinucleotide phosphate  (cytosol)
   Genes: WP_036508178.1

13. Biomass reaction (Growth)
   0.000215957 10-Formyltetrahydrofolate + 0.497466 L-Alanine + 0.000215957 S-Adenosyl-L-methionine + 0.286451 L-Arginine + 0.233442 L-Asparagine + 0.233442 L-Aspartate + 52.4155 ATP + 0.00504062 Calcium + 0.00504062 Chloride + 0.000557809 Coenzyme A + 9.68419e-05 Co2+ + 0.129292 CTP + 0.000686609 Cu2+ + 0.0886878 L-Cysteine + 0.0253397 DATP + 0.0261638 DCTP + 0.0261638 DGTP + 0.0253397 DTTP + 0.000215957 Flavin adenine dinucleotide oxidized + 0.00650293 Fe2+ + 0.00756142 Fe3+ + 0.254849 L-Glutamine + 0.254849 L-Glutamate + 0.59329 Glycine + 0.208303 GTP + 47.0666 H2O + 0.0917461 L-Histidine + 0.281354 L-Isoleucine + 0.189029 Potassium + 0.436303 L-Leucine + 0.332324 L-Lysine + 0.148832 L-Methionine + 0.00840103 Magnesium + 0.000215957 5,10-Methylenetetrahydrofolate + 0.000669178 Mn2+ + 9.68419e-05 Menaquinol 8 + 0.00177318 Nicotinamide adenine dinucleotide + 0.000432883 Nicotinamide adenine dinucleotide phosphate + 0.179414 L-Phenylalanine + 0.214074 L-Proline + 0.000215957 Pyridoxal 5'-phosphate + 0.000215957 Riboflavin + 0.208977 L-Serine + 0.004201 Sulfate + 0.000215957 5,6,7,8-Tetrahydrofolate + 0.000215957 Thiamine diphosphate + 0.245675 L-Threonine + 0.0550478 L-Tryptophan + 0.133541 L-Tyrosine + 0.0968419 Undecaprenyl-diphospho-N-acetylmuramoyl-(N-acetylglucosamine)-L-ala-D-glu-meso-2,6-diaminopimeloyl-D-ala-D-ala + 0.139553 UTP + 0.409798 L-Valine + 0.000330231 Zinc -> 52.2462 ADP + 52.2462 H+ + 52.242 Phosphate + 0.749462 Diphosphate  (cytosol)

Genes: WP_036508178.1, WP_036513423.1, WP_036509284.1, WP_036513691.1, WP_036508686.1, WP_036512227.1, WP_036511360.1, WP_036511758.1, WP_036511368.1, WP_036508865.1, WP_036513680.1, WP_036508227.1